Protein modification > glycosylation > N-linked glycosylation
Elaeis guineensis, MapMan bin assignment (PLAZA 5.0)

Identifier: 18.1.1
Parent bin: Protein modification > glycosylation
Child terms with annotated genes: Protein modification > glycosylation > N-linked glycosylation > dolichol-phosphate biosynthesis (7); Protein modification > glycosylation > N-linked glycosylation > DPMS dolichol-phosphate-mannose synthase complex (3); Protein modification > glycosylation > N-linked glycosylation > dolichol-phosphate-glucose synthase (ALG5) (3); Protein modification > glycosylation > N-linked glycosylation > dolichol-phosphate-linked oligosaccharide precursor assembly (16); Protein modification > glycosylation > N-linked glycosylation > oligosaccharyl transferase (OST) complex (12); Protein modification > glycosylation > N-linked glycosylation > complex N-glycan maturation (20); Protein modification > glycosylation > N-linked glycosylation > paucimannosidic N-glycan formation (4)

Protein modification > glycosylation > N-linked glycosylation > dolichol-phosphate biosynthesis (7):
p5.00_sc00016_p0060, p5.00_sc00017_p0230, p5.00_sc00134_p0025, p5.00_sc02260_p0001, p5.00_sc02774_p0001, p5.00_sc04462_p0001, p5.00_sc06166_p0001

Protein modification > glycosylation > N-linked glycosylation > DPMS dolichol-phosphate-mannose synthase complex (3):
p5.00_sc00002_p0031, p5.00_sc00073_p0032, p5.00_sc00256_p0011

Protein modification > glycosylation > N-linked glycosylation > dolichol-phosphate-glucose synthase (ALG5) (3):
p5.00_sc00003_p0033, p5.00_sc00200_p0009, p5.00_sc00078_p0039

Protein modification > glycosylation > N-linked glycosylation > dolichol-phosphate-linked oligosaccharide precursor assembly (16):
p5.00_sc00001_p0087, p5.00_sc00001_p0220, p5.00_sc00002_p0160, p5.00_sc00013_p0119, p5.00_sc00013_p0120, p5.00_sc00023_p0078, p5.00_sc00023_p0199, p5.00_sc00044_p0112, p5.00_sc00075_p0004, p5.00_sc00077_p0029, p5.00_sc00090_p0002, p5.00_sc00118_p0009, p5.00_sc00122_p0014, p5.00_sc00151_p0002, p5.00_sc00158_p0010, p5.00_sc00392_p0005

Protein modification > glycosylation > N-linked glycosylation > oligosaccharyl transferase (OST) complex (12):
p5.00_sc00017_p0087, p5.00_sc00038_p0141, p5.00_sc00038_p0142, p5.00_sc00059_p0059, p5.00_sc00071_p0083, p5.00_sc00076_p0005, p5.00_sc00103_p0068, p5.00_sc00119_p0017, p5.00_sc00127_p0033, p5.00_sc00168_p0012, p5.00_sc00310_p0014, p5.00_sc00356_p0017

Protein modification > glycosylation > N-linked glycosylation > complex N-glycan maturation (20):
- p5.00_sc00001_p0886
- p5.00_sc00005_p0069
- p5.00_sc00005_p0246
- p5.00_sc00007_p0186
- p5.00_sc00014_p0217
- p5.00_sc00017_p0009
- p5.00_sc00020_p0098
- p5.00_sc00031_p0108
- p5.00_sc00033_p0178
- p5.00_sc00035_p0081
- p5.00_sc00037_p0009
- p5.00_sc00045_p0198
- p5.00_sc00055_p0023
- p5.00_sc00101_p0038
- p5.00_sc00125_p0020
- p5.00_sc00133_p0001
- p5.00_sc00300_p0005
- p5.00_sc00309_p0016
- p5.00_sc00309_p0017
- p5.00_sc00695_p0001

Protein modification > glycosylation > N-linked glycosylation > paucimannosidic N-glycan formation (4):
- p5.00_sc00027_p0161
- p5.00_sc00060_p0043
- p5.00_sc00099_p0104
- p5.00_sc02516_p0001
